Organism: Vigna unguiculata. Proteins placed by automatic annotation (unreviewed entries).

Other members. Genes: DEO72_LG2g1580 (A0A4D6KXS9), DEO72_LG10g2118 (A0A4D6NAX7), DEO72_LG10g3344 (A0A4D6NE09)

Pathway: polypeptide chain elongation (protein biosynthesis) in Vigna unguiculata.
